i antigen and I antigen biosynthesis in Heterosigma akashiwo
Subsystem of 16bestgem Heterosigma akashiwo, a genome-scale metabolic model of Heterosigma akashiwo. It holds 3 reactions and 1 gene.

reaction | equation | compartment | EC | gene rule | PMID
2.4.1.38-RXN: GalT | UDP-α-D-galactose + an N-acetyl-β-D-glucosaminyl-R => a type 2 histo-blood group antigen precursor disaccharide + H+ + UDP | cytosol | - | H_akashiwo_Contig1589_1_1 | -
RXN-15276 | UDP-α-D-galactose + an N-acetyl-β-D-glucosaminyl-(1,3)-β-D-galactosyl-(1,4)-N-acetyl-β-D-glucosaminyl-R => an i antigen + H+ + UDP | cytosol | - | H_akashiwo_Contig1589_1_1 | -
RXN-15278 | UDP-α-D-galactose + a β-D-Gal-(1→4)-β-D-GlcNAc-(1→3)-[β-D-GlcNAc-(1→6)]-β-D-Gal-(1→4)-β-D-GlcNAc-R => an I antigen + H+ + UDP | cytosol | - | H_akashiwo_Contig1589_1_1 | -